7-cyano-7-deazaguanine biosynthesis in Paracoccus liaowanqingii

Class: Purine metabolism. Proteins placed by automatic annotation (unreviewed entries).

Member: 6-carboxytetrahydropterin synthase (EC 4.1.2.50). Genes: queD (E4L95_04090, A0A4Z1CR53), E4L95_03935 (A0A4Z1CR63)
  7,8-dihydroneopterin 3'-triphosphate + H2O = 6-carboxy-5,6,7,8-tetrahydropterin + triphosphate + acetaldehyde + 2 H(+) [RHEA:27966]
Member: 7-carboxy-7-deazaguanine synthase (EC 4.3.99.3). Genes: queE (E4L95_04085, A0A4Z1CR38)
  6-carboxy-5,6,7,8-tetrahydropterin + H(+) = 7-carboxy-7-carbaguanine + NH4(+) [RHEA:27974]
Member: 7-cyano-7-deazaguanine synthase (EC 6.3.4.20). Genes: queC (E4L95_04095, A0A4Z1CR39)
  7-carboxy-7-carbaguanine + NH4(+) + 2 ATP = 7-cyano-7-carbaguanine + 2 AMP + 2 diphosphate + 2 H(+) [RHEA:27982]
